Cholesterol metabolism in Clostridium methylpentosum R2 DSM 5476
Subsystem of AGORA2 Clostridium methylpentosum R2 DSM 5476, a genome-scale metabolic model of Clostridium methylpentosum R2 DSM 5476, version 2.01. It holds 3 reactions and 3 genes.

1. Dimethylallyltranstransferase, EC 2.5.1.1
   Dimethylallyl diphosphate + Isopentenyl diphosphate -> Geranyl diphosphate + Diphosphate  (cytosol)
   Genes: 537013.3.peg.1752

2. Geranyltranstransferase, EC 2.5.1.10
   Geranyl diphosphate + Isopentenyl diphosphate -> Farnesyl diphosphate + Diphosphate  (cytosol)
   Genes: 537013.3.peg.1752

3. Farnesyltranstransferase, EC 2.5.1.29
   Farnesyl diphosphate + Isopentenyl diphosphate -> 2-trans,6-trans,10-trans-geranylgeranyl diphosphate(3-) + Diphosphate  (cytosol)
   Genes: 537013.3.peg.1099 or 537013.3.peg.445